A KEGG organism pathway
Organism: Tenacibaculum singaporense (Prokaryotes > Bacteria > Bacteroidota > Tenacibaculum)
The steps and any description are KEGG's general ones. This genome's genes are matched to them by orthology.

## Reaction sequence 1
(1) Pyruvate => (S)-2-Acetolactate. (S)-2-Acetolactate + CO2 <=> 2 Pyruvate (R00226, EC 2.2.1.6). Catalysed by acetolactate synthase I/II/III large subunit: ilvB (D6T69_11125); acetolactate synthase I/III small subunit: ilvN (D6T69_11120).
(2) (S)-2-Acetolactate <=> 3-Hydroxy-3-methyl-2-oxobutanoic acid (R05071, EC 1.1.1.86). Catalysed by ketol-acid reductoisomerase: D6T69_11115.
(3) 3-Hydroxy-3-methyl-2-oxobutanoic acid <=> (R)-2,3-Dihydroxy-3-methylbutanoate. (R)-2,3-Dihydroxy-3-methylbutanoate + NADP+ <=> 3-Hydroxy-3-methyl-2-oxobutanoic acid + NADPH + H+ (R04440, EC 1.1.1.86). Catalysed by ketol-acid reductoisomerase: D6T69_11115.
- Alternative to steps 2-3: (S)-2-Acetolactate => (R)-2,3-Dihydroxy-3-methylbutanoate. (R)-2,3-Dihydroxy-3-methylbutanoate + NADP+ <=> (S)-2-Acetolactate + NADPH + H+ (R04439, EC 1.1.1.86). Catalysed by ketol-acid reductoisomerase: D6T69_11115.
(4) (R)-2,3-Dihydroxy-3-methylbutanoate => 3-Methyl-2-oxobutanoic acid. (R)-2,3-Dihydroxy-3-methylbutanoate <=> 3-Methyl-2-oxobutanoic acid + H2O (R04441, EC 4.2.1.9). Catalysed by dihydroxy-acid dehydratase: ilvD (D6T69_11130).
(5) 3-Methyl-2-oxobutanoic acid => L-Valine. L-Valine + 2-Oxoglutarate <=> 3-Methyl-2-oxobutanoic acid + L-Glutamate (R01214, EC 2.6.1.42). Catalysed by branched-chain amino acid aminotransferase: D6T69_11135, D6T69_12675, D6T69_15445.
(6) New starting compound: 2-Oxobutanoate => (S)-2-Aceto-2-hydroxybutanoate. Pyruvate + 2-Oxobutanoate <=> (S)-2-Aceto-2-hydroxybutanoate + CO2 (R08648, EC 2.2.1.6). Catalysed by acetolactate synthase I/II/III large subunit: ilvB; acetolactate synthase I/III small subunit: ilvN.
(7) (S)-2-Aceto-2-hydroxybutanoate <=> (R)-3-Hydroxy-3-methyl-2-oxopentanoate (R05069, EC 1.1.1.86). Catalysed by ketol-acid reductoisomerase: D6T69_11115.
(8) (R)-3-Hydroxy-3-methyl-2-oxopentanoate <=> (R)-2,3-Dihydroxy-3-methylpentanoate. (R)-2,3-Dihydroxy-3-methylpentanoate + NADP+ <=> (R)-3-Hydroxy-3-methyl-2-oxopentanoate + NADPH + H+ (R05068, EC 1.1.1.86). Catalysed by ketol-acid reductoisomerase: D6T69_11115.
(9) (R)-2,3-Dihydroxy-3-methylpentanoate => (S)-3-Methyl-2-oxopentanoic acid. (R)-2,3-Dihydroxy-3-methylpentanoate <=> (S)-3-Methyl-2-oxopentanoic acid + H2O (R05070, EC 4.2.1.9). Catalysed by dihydroxy-acid dehydratase: ilvD.
(10) (S)-3-Methyl-2-oxopentanoic acid => L-Isoleucine. L-Isoleucine + 2-Oxoglutarate <=> (S)-3-Methyl-2-oxopentanoic acid + L-Glutamate (R02199, EC 2.6.1.42). Catalysed by branched-chain amino acid aminotransferase: D6T69_11135, D6T69_12675, D6T69_15445.

## Reaction sequence 2
(1) 3-Methyl-2-oxobutanoic acid + Acetyl-CoA => alpha-Isopropylmalate. alpha-Isopropylmalate + CoA <=> Acetyl-CoA + 3-Methyl-2-oxobutanoic acid + H2O (R01213, EC 2.3.3.13). Catalysed by 2-isopropylmalate synthase: D6T69_11240.
(2) alpha-Isopropylmalate <=> (2R,3S)-3-Isopropylmalate. alpha-Isopropylmalate <=> 2-Isopropylmaleate + H2O (R03968, EC 4.2.1.33). Catalysed by 3-isopropylmalate/(R)-2-methylmalate dehydratase large subunit: leuC (D6T69_11235); 3-isopropylmalate/(R)-2-methylmalate dehydratase small subunit: leuD (D6T69_11230). Then: (2R,3S)-3-Isopropylmalate <=> 2-Isopropylmaleate + H2O (R04001, EC 4.2.1.33). Catalysed by 3-isopropylmalate/(R)-2-methylmalate dehydratase large subunit: leuC; 3-isopropylmalate/(R)-2-methylmalate dehydratase small subunit: leuD.
(3) (2R,3S)-3-Isopropylmalate => 4-Methyl-2-oxopentanoate. (2R,3S)-3-Isopropylmalate + NAD+ <=> (2S)-2-Isopropyl-3-oxosuccinate + NADH + H+ (R04426, EC 1.1.1.85). Catalysed by 3-isopropylmalate dehydrogenase: leuB (D6T69_11225). Then: 4-Methyl-2-oxopentanoate + CO2 <=> (2S)-2-Isopropyl-3-oxosuccinate (R01652). Non-enzymatic.

## Reaction sequence 3 (genes listed for only part of it)
(1) Pyruvate => (R)-2-Methylmalate. Reaction R07399. No gene is listed for this step.
(2) (R)-2-Methylmalate => 2-Methylmaleate. (R)-2-Methylmalate <=> 2-Methylmaleate + H2O (R03896, EC 4.2.1.35). Catalysed by 3-isopropylmalate/(R)-2-methylmalate dehydratase large subunit: leuC; 3-isopropylmalate/(R)-2-methylmalate dehydratase small subunit: leuD.
(3) 2-Methylmaleate => D-erythro-3-Methylmalate. 2-Methylmaleate + H2O <=> D-erythro-3-Methylmalate (R03898, EC 4.2.1.35). Catalysed by 3-isopropylmalate/(R)-2-methylmalate dehydratase large subunit: leuC; 3-isopropylmalate/(R)-2-methylmalate dehydratase small subunit: leuD.
(4) D-erythro-3-Methylmalate => 2-Oxobutanoate. 2-Oxobutanoate + CO2 + NADH + H+ <=> D-erythro-3-Methylmalate + NAD+ (R00994, EC 1.1.1.85). Catalysed by 3-isopropylmalate dehydrogenase: leuB.

## Further reactions
- L-Threonine => 2-Oxobutanoate. L-Threonine <=> 2-Oxobutanoate + Ammonia (R00996, EC 4.3.1.19). Catalysed by threonine dehydratase: ilvA (D6T69_11110).
- 3-Methyl-2-oxobutanoic acid => L-Valine. L-Valine + H2O + NAD+ <=> 3-Methyl-2-oxobutanoic acid + Ammonia + NADH + H+ (R01434, EC 1.4.1.9). Catalysed by leucine dehydrogenase: D6T69_12840.
- (S)-3-Methyl-2-oxopentanoic acid => L-Isoleucine. L-Isoleucine + NAD+ + H2O <=> (S)-3-Methyl-2-oxopentanoic acid + Ammonia + NADH + H+ (R02196, EC 1.4.1.9). Catalysed by leucine dehydrogenase: D6T69_12840.
- L-Leucine <=> 4-Methyl-2-oxopentanoate. L-Leucine + H2O + NAD+ <=> 4-Methyl-2-oxopentanoate + Ammonia + NADH + H+ (R01088, EC 1.4.1.9). Catalysed by leucine dehydrogenase: D6T69_12840.
- L-Leucine <=> 4-Methyl-2-oxopentanoate. L-Leucine + 2-Oxoglutarate <=> 4-Methyl-2-oxopentanoate + L-Glutamate (R01090, EC 2.6.1.42). Catalysed by branched-chain amino acid aminotransferase: D6T69_11135, D6T69_12675, D6T69_15445.

Name of this pathway: Valine, leucine and isoleucine biosynthesis - Tenacibaculum singaporense
KEGG pathway tsig00290
Class: Metabolism > Amino acid metabolism

## Modules complete in this genome
- Valine/isoleucine biosynthesis, pyruvate => valine / 2-oxobutanoate => isoleucine (M00019)
- Isoleucine biosynthesis, threonine => 2-oxobutanoate => isoleucine (M00570)
- Leucine biosynthesis, 2-oxoisovalerate => 2-oxoisocaproate (M00432)
